One subsystem of AGORA2 Streptococcus oralis subsp tigurinus UC5873 TZ95, a genome-scale metabolic model of Streptococcus oralis subsp tigurinus UC5873 TZ95, version 2.01: 8 reactions and 7 genes.

1. Alanine dehydrogenase (EC 1.4.1.1)
   L-alanine + H2O + NAD+ <-> H+ + NADH + Ammonium + Pyruvate  (cytosol)
   Genes: TZ95_RS03420
   MetaNetX MNXR81648

2. Alanine Racemase, EC 5.1.1.1
   L-alanine <-> D-alanine  (cytosol)
   Genes: TZ95_RS02210
   Rhea 20252; KEGG R00401; MetaNetX MNXR95693

3. D-alanine--D-alanine ligase (EC 6.3.2.4)
   2 D-alanine + ATP -> ADP + D-Alanyl-D-alanine + H+ + phosphate  (cytosol)
   MetaNetX MNXR614

4. Argininosuccinate Lyase, EC 4.3.2.1
   N(omega)-(L-Arginino)succinate <-> L-arginine + Fumarate  (cytosol)
   Genes: TZ95_RS08245
   Rhea 24023; KEGG R01086; MetaNetX MNXR95948

5. Argininosuccinate Synthase, EC 6.3.4.5
   L-aspartate + ATP + L-citrulline -> AMP + N(omega)-(L-Arginino)succinate + H+ + Diphosphate  (cytosol)
   Genes: TZ95_RS08250
   Rhea 10935; KEGG R01954; MetaNetX MNXR95949

6. asparagine synthetase, EC 6.3.1.1
   L-aspartate + ATP + Ammonium -> AMP + L-asparagine + H+ + Diphosphate  (cytosol)
   Genes: TZ95_RS00450
   MetaNetX MNXR81756

7. L-Asparagine Amidohydrolase / Cyanoamino Acid Metabolism / Nitrogen Metabolism Ec:3.5.1.1 Ec:3.5.1.38
   L-asparagine + H2O -> L-aspartate + Ammonium  (cytosol)
   Genes: TZ95_RS00570
   MetaNetX MNXR81754

8. Aspartate Transaminase, EC 2.6.1.1
   2-Oxoglutarate + L-aspartate <-> L-glutamate + Oxaloacetate  (cytosol)
   Genes: TZ95_RS02570
   Rhea 21827; KEGG R00355; MetaNetX MNXR96079

Genes: TZ95_RS03420, TZ95_RS02210, TZ95_RS08245, TZ95_RS08250, TZ95_RS00450, TZ95_RS02570, TZ95_RS00570

Subsystem: Alanine and aspartate metabolism